EMBL GEMs Sphaerobacter thermophilus DSM 20745: Glucan Metabolism
Organism: Sphaerobacter thermophilus DSM 20745
3 reactions and 1 gene.
The model file names no subsystems; reactions are grouped by the subsystem or pathway that their identifiers have in BiGG, VMH, KEGG or MetaCyc, so a group may be only a fragment of its pathway.

- 249 H2O + Beta-1,3/1,4-glucan (Barley, n=1500, Glc beta1->3,4 Glc) => 250 Beta-1,3/1,4-glucan (Barley, n=6, Glc beta1->3,4 Glc) in the extracellular space. Glucan hydrolysis by beta-1,4- and beta-1,3 glucosidase, encoded by WP_012872222.1.
- 309 H2O + Beta-1,3/1,4-glucan (Barley, n=1500, Glc beta1->3,4 Glc) => 180 Beta-1,3/1,4-glucan (Barley, n=4, Glc beta1->3,4 Glc) + 130 Beta-1,3/1,4-glucan (Barley, n=6, Glc beta1->3,4 Glc) in the extracellular space. Glucan hydrolysis by beta-1,4- and beta-1,3 glucosidase, encoded by WP_012872222.1.
- 374 H2O + Beta-1,3/1,4-glucan (Barley, n=1500, Glc beta1->3,4 Glc) => 375 Beta-1,3/1,4-glucan (Barley, n=4, Glc beta1->3,4 Glc) in the extracellular space. Glucan hydrolysis by beta-1,4- and beta-1,3 glucosidase, encoded by WP_012872222.1.